Urate degradation in Marchantia polymorpha subsp. ruderalis

Class: Purine metabolism. Proteins placed by automatic annotation (unreviewed entries).

Sub-pathway: (S)-allantoin from urate
Step 1 of 3: factor independent urate hydroxylase (EC 1.7.3.3). Genes: AXG93_1842s1110 (A0A176WE49)
  urate + O2 + H2O = 5-hydroxyisourate + H2O2 [RHEA:21368]
